Organism: Chondrus crispus
Source: MapMan bin assignment (Mercator4 X4, Ensembl Plants 39)

Genes assigned to this bin (1):
- CHC_T00003657001 (hypothetical protein)

MapMan bin: Chromatin organisation > histone modifications > histone lysine methylation/demethylation > PRC2 histone methylation complex > VRN/FIS/EMF core complexes > FIE component
Identifier: 12.3.3.1.1.2
Parent bin: Chromatin organisation > histone modifications > histone lysine methylation/demethylation > PRC2 histone methylation complex > VRN/FIS/EMF core complexes
